A KEGG organism pathway
Organism: Brevibacillus brevis (Prokaryotes > Bacteria > Bacilli > Brevibacillus)
Derived from the reference map by orthology, which does not show that the pathway is active here.

Reaction sequence 1
1. UDP-glucose => UDP-glucuronate. UDP-glucose + H2O + 2 NAD+ <=> UDP-glucuronate + 2 NADH + 2 H+ (R00286, EC 1.1.1.22). Catalysed by UDPglucose 6-dehydrogenase: ywqF (BBR47_25230).
2. UDP-glucuronate <=> UDP-D-galacturonate (R01385, EC 5.1.3.6). Catalysed by UDP-glucuronate 4-epimerase: BBR47_42600.

Further reactions
  L-Galactose => L-Galactono-1,4-lactone. L-Galactose + NAD+ <=> L-Galactono-1,4-lactone + NADH + H+ (R07675, EC 1.1.1.122). Catalysed by D-threo-aldose 1-dehydrogenase: BBR47_31610.
  D-Galactaro-1,4-lactone <=> 5-Dehydro-4-deoxy-D-glucarate (R10847, EC 5.5.1.27). Catalysed by D-galactarolactone cycloisomerase: yitF (BBR47_38150).

The pathway described above: Ascorbate and aldarate metabolism - Brevibacillus brevis
KEGG pathway bbe00053
Class: Metabolism > Carbohydrate metabolism

Modules complete in this genome
  UDP-GlcA/GalA biosynthesis, UDP-Glc => UDP-GlcA => UDP-GalA (M00999)
